Fatty acid omega-oxidation
Rattus norvegicus pathway, WikiPathways WP206
This pathway was inferred from Homo sapiens pathway WP206.gpml (WP206_r141720) with a 93.0% conversion rate.
Classified as: fatty acid metabolic pathway; fatty acid degradation pathway; lipid metabolism disorder; fatty acid omega degradation pathway

Dodecanoate, or lauric acid, is found in the fats and oils of both plants and animals, especially coconut and palm kernel oil. This pathway shows the degradation of dodecanoate leading to beta oxidation.
Created by Magali Jaillard, Marijke Vermeer, Michiel Adrieans, Ron Schormans and Chris Evelo.

Proteins on this pathway have targeted assays available via the CPTAC Assay Portal

Steps of the pathway (the order is not curated; it follows the arrows of the diagram):
1. CH3-(CH2)10-COO- is converted to HO-CH-(CH2)10-COO- (catalysed by (Cyp2e1, Cyp3a62, Cyp2d3, Cyp1a1, Cyp4a3, Cyp1a2, Cyp2a3))
2. HO-CH-(CH2)10-COO- is converted to HOC-(CH2)10-COO- (catalysed by (Adh6 (Adh1c), Adh7, Adh6, ADH4))
3. HOC-(CH2)10-COO- is converted to -OOC-(CH2)10-COO- (catalysed by (Aldh1a7, Acad10))
4. -OOC-(CH2)10-COO- leads to [Beta-oxidation] (dashed line)

Gene products (13): Adh1c, Aldh1a7, Adh7, Cyp2e1, Cyp3a62, Cyp2d3, Cyp1a1, Adh6, Acad10, Adh4, Cyp4a3, Cyp1a2, Cyp2a3

Small molecules: HO-CH-(CH2)10-COO- (CHEBI:39567), CH3-(CH2)10-COO- (CHEBI:30805), -OOC-(CH2)10-COO- (CHEBI:76273), HOC-(CH2)10-COO- (PubChem-compound 3084276)

Linked pathways: Beta-oxidation
Notes on components:
- HOC-(CH2)10-COO-: 14-hydroxytetradecanoic acid